Porphyrin and chlorophyll metabolism in unclassified Clostridiales 6 (metagenomic species pangenome msp_1484)
Subsystem of Gut microbiome atlas model msp_1484, a genome-scale metabolic model of unclassified Clostridiales 6 (metagenomic species pangenome msp_1484). It holds 35 reactions.
The model file names no subsystems; reactions are grouped by the subsystem or pathway that their identifiers have in BiGG, VMH, KEGG or MetaCyc, so a group may be only a fragment of its pathway.

- 2 5-Aminolevulinate → 2 H2O + H+ + Porphobilinogen in the cytosol. 5-Aminolevulinate hydro-lyase(adding 5-aminolevulinate and (EC 4.2.1.24), no gene assigned.
- H2O + 4 Porphobilinogen → 4 NH3 + Hydroxymethylbilane in the cytosol. Porphobilinogen ammonia-lyase (polymerizing) (EC 2.5.1.61, 4.3.1.8), no gene assigned.
- Hydroxymethylbilane ⇌ H2O + UroporphyrinogenIII in the cytosol. Hydroxymethylbilane hydro-lyase(cyclizing) (EC 4.2.1.75), no gene assigned.
- 2 S-Adenosyl-L-methionine + UroporphyrinogenIII ⇌ 2 S-Adenosyl-homocysteine + 2 H+ + Precorrin 2 in the cytosol. S-Adenosyl-L-methionine:uroporphyrin-III C-methyltransferase (EC 2.1.1.107), no gene assigned.
- S-Adenosyl-L-methionine + H+ + Precorrin 2 ⇌ S-Adenosyl-homocysteine + Precorrin 3A in the cytosol. S-Adenosyl-L-methionine:precorrin-4 C20-methyltransferase (EC 2.1.1.130), no gene assigned.
- S-Adenosyl-L-methionine + Mg-protoporphyrin IX ⇌ S-Adenosyl-homocysteine + Mg-Protoporphyrin IX 13-monomethyl ester in the cytosol. S-adenosyl-L-methionine:magnesium-protoporphyrin-IX (EC 2.1.1.11), no gene assigned.
- 2 S-Adenosyl-L-methionine + Precorrin 6B ⇌ CO2 + 2 S-Adenosyl-homocysteine + 2 H+ + Precorrin 8 in the cytosol. S-Adenosyl-L-methionine:1-precorrin-6Y C5,15-methyltransferase (EC 2.1.1.132), no gene assigned.
- S-Adenosyl-L-methionine + Precorrin 3B ⇌ S-Adenosyl-homocysteine + 2 H+ + Precorrin 4 in the cytosol. S-Adenosyl-L-methionine:precorrin-3B C17-methyltransferase (EC 2.1.1.131), no gene assigned.
- S-Adenosyl-L-methionine + Precorrin 4 ⇌ S-Adenosyl-homocysteine + H+ + Precorrin 5 in the cytosol. S-adenosyl-L-methionine:precorrin-4 C11 methyltransferase (EC 2.1.1.133), no gene assigned.
- S-Adenosyl-L-methionine + Cobalt-precorrin 3 ⇌ S-Adenosyl-homocysteine + H+ + Cobalt-precorrin 4 in the cytosol. precorrin-3B C17-methyltransferase (EC 2.1.1.131), no gene assigned.
- S-Adenosyl-L-methionine + Cobalt-precorrin 4 ⇌ S-Adenosyl-homocysteine + Cobalt-precorrin 5 in the cytosol. cobalt-precorrin-4 methyltransferase (EC 2.1.1.133), no gene assigned.
- S-Adenosyl-homocysteine + H+ + Cobalt-precorrin 6 → S-Adenosyl-L-methionine + Cobalt-precorrin 5B in the cytosol. rxn07587 (EC 2.1.1.195), no gene assigned.
- 2 S-Adenosyl-L-methionine + CoproporphyrinogenIII ⇌ 2 CO2 + 2 L-Methionine + ProtoporphyrinogenIX + 2 5'-Deoxyadenosine in the cytosol. coproporphyrinogen-III:S-adenosyl-L-methionine (EC 1.3.99.22), no gene assigned.
- S-Adenosyl-L-methionine + Cobalt-precorrin 2 ⇌ S-Adenosyl-homocysteine + Cobalt-factor III in the cytosol. S-adenosyl-L-methionine:cobalt-factor-II C20-methyltransferase (EC 2.1.1.151), no gene assigned.
- S-Adenosyl-homocysteine + H+ + Cobalt-precorrin 7 → S-Adenosyl-L-methionine + Cobalt-precorrin 6B in the cytosol. rxn07588 (EC 2.1.1.-, 2.1.1.132), no gene assigned.
- NADPH + H+ + Cobalt-precorrin 6 ⇌ NADP + Cobalt-precorrin 6B in the cytosol. precorrin-6A reductase (EC 1.3.1.54), no gene assigned.
- H+ + Acetaldehyde + Cobalt-precorrin 5B → H2O + Cobalt-precorrin 5 in the cytosol. rxn07586 (EC 3.7.1.12), no gene assigned.
- 5-Aminolevulinate ⇌ L-Glutamate1-semialdehyde in the cytosol. (S)-4-Amino-5-oxopentanoate 4,5-aminomutase (EC 5.4.3.8), no gene assigned.
- NADPH + H+ + L-Glutamyl-tRNA-Glu ⇌ NADP + L-Glutamate1-semialdehyde + tRNA-Glu in the cytosol. L-glutamate-semialdehyde: NADP+ (EC 1.2.1.70), no gene assigned.
- ATP + L-Glutamate + H+ + tRNA-Glu → PPi + AMP + L-Glutamyl-tRNA-Glu in the cytosol. L-Glutamate:tRNA(Glu) ligase (AMP-forming) (EC 6.1.1.17, 6.1.1.24), no gene assigned.
- 2 H+ + Siroheme → Sirohydrochlorin + Fe2+ in the cytosol. S-Adenosyl-L-methionine:uroporphyrin-III C-methyltransferase (EC 4.99.1.4), no gene assigned.
- NADH + H+ + Sirohydrochlorin → NAD + Precorrin 2 in the cytosol. S-Adenosyl-L-methionine:uroporphyrin-III C-methyltransferase (EC 1.3.1.76, 2.1.1.107), no gene assigned.
- Protoporphyrin + Fe2+ → Heme + 2 H+ in the cytosol. Protoporphyrin ferro-lyase (EC 4.99.1.1), no gene assigned.
- O2 + 2 H+ + CoproporphyrinogenIII → 2 H2O + 2 CO2 + ProtoporphyrinogenIX in the cytosol. Coproporphyrinogen:oxygen oxidoreductase(decarboxylating) (EC 1.3.3.3), no gene assigned.
- Nicotinate ribonucleotide + Dimethylbenzimidazole ⇌ H+ + Niacin + alpha-Ribazole 5'-phosphate in the cytosol. Nicotinate-nucleotide:dimethylbenzimidazole (EC 2.4.2.21), no gene assigned.
- H2O + alpha-Ribazole 5'-phosphate → Phosphate + H+ + alpha-Ribazole in the cytosol. alpha-ribazole 5-phosphate phosphatase (EC 3.1.3.73), no gene assigned.
- alpha-Ribazole + Adenosylcobinamide-GDP ⇌ GMP + Calomide in the cytosol. Adenosylcobalamin 5'-phosphate synthase (EC 2.7.8.26), no gene assigned.
- NADP + Precorrin 6B ⇌ NADPH + H+ + Precorrin 6A in the cytosol. precorrin-6Y:NADP+ oxidoreductase (EC 1.3.1.54), no gene assigned.
- 4 H2O + 4 ATP + 4 L-Glutamine + Adenosyl cobyrinate diamide ⇌ 4 ADP + 4 Phosphate + 4 L-Glutamate + 4 H+ + Adenosylcobyric acid in the cytosol. adenosylcobyric acid synthase (glutamine-hydrolysing) (EC 6.3.5.10), no gene assigned.
- 2 H2O + 2 ATP + 2 L-Glutamine + Hydrogenobyrinate ⇌ 2 ADP + 2 Phosphate + 2 L-Glutamate + 2 H+ + Hydrogenobyrinate diamide in the cytosol. rxn06887 (EC 6.3.5.9), no gene assigned.
- 2 H2O + 2 ATP + 2 L-Glutamine + Cobyrinate ⇌ 2 ADP + 2 Phosphate + 2 L-Glutamate + 2 H+ + Cob(II)yrinate diamide in the cytosol. rxn06979 (EC 6.3.1.-), no gene assigned.
- ATP + (R)-1-Aminopropan-2-yl phosphate + Adenosylcobyric acid ⇌ ADP + Phosphate + 2 H+ + Adenosyl cobinamide phosphate in the cytosol. adenosylcobyric acid:(R)-1-aminopropan-2-yl phosphate ligase (EC 6.3.1.10), no gene assigned.
- Cobalt-precorrin 2 → 2 H+ + Co2+ + Sirohydrochlorin in the cytosol. sirohydrochlorin cobalt-lyase (EC 4.99.1.3), no gene assigned.
- H+ + L-Threonine phosphate → CO2 + (R)-1-Aminopropan-2-yl phosphate in the cytosol. L-threonine-O-3-phosphate carboxy-lyase (EC 4.1.1.81), no gene assigned.
- ADP + Phosphate + H+ + Adenosyl cobinamide → ATP + 1-Aminopropan-2-ol + Adenosylcobyric acid in the cytosol. adenosylcobyric acid:(R)-1-aminopropan-2-ol ligase (ADP-forming) (EC 6.3.1.10), no gene assigned.